Carbohydrate-active enzymes of one genome, by CAZy family (locus or protein name [GenBank protein]).
Glycoside Hydrolases (GH) in 70 proteins; GlycosylTransferases (GT) in 47 proteins; Polysaccharide Lyases (PL) in 1 proteins; Carbohydrate Esterases (CE) in 5 proteins; Carbohydrate-Binding Modules (CBM) in 13 proteins

GH1 (8): HBJ33_020710 [QLF60156.1]; HBJ33_019320 [QLF59897.1]; HBJ33_019770 [QLF59977.1]; HBJ33_022350 [QLF60458.1]; HBJ33_020795 [QLF60173.1]; HBJ33_023620 (AscB) [QLF60694.1]; HBJ33_007070 [QLF57676.1]; HBJ33_001370 [QLF56625.1]
GH2 (2): HBJ33_003320 [QLF56983.1]; HBJ33_004535 [QLF57207.1]
GH3 (2): HBJ33_023655 (BglX) [QLF60701.1]; HBJ33_005700 (NagZ) [QLF57424.1]
GH4 (7): HBJ33_015765 [QLF59238.1]; HBJ33_012520 [QLF58657.1]; HBJ33_013255 [QLF58790.1]; HBJ33_015390 [QLF59173.1]; HBJ33_005005 [QLF57295.1]; HBJ33_004605 [QLF57221.1]; HBJ33_002870 [QLF56900.1]
GH5+CBM35 (1): HBJ33_020705 [QLF60155.1]
GH8 (2): HBJ33_016470 (BcsZ) [QLF59366.1]; HBJ33_016430 [QLF59359.1]
GH13 (4): HBJ33_024690 (AmyA) [QLF60882.1]; HBJ33_012510 (TreC) [QLF58655.1]; HBJ33_016190 [QLF59316.1]; HBJ33_002025 [QLF56749.1]
GH18 (1): HBJ33_005175 [QLF57329.1]
GH19 (1): HBJ33_021720 [QLF60337.1]
GH23 (5): HBJ33_021945 (MltF) [QLF60380.1]; HBJ33_019035 (MltC) [QLF59843.1]; HBJ33_025650 (EmtA) [QLF61053.1]; HBJ33_011525 (SltY) [QLF58488.1]; HBJ33_013565 [QLF58849.1]
GH23+CBM50+CBM50 (1): HBJ33_010330 (MltD) [QLF58272.1]
GH24 (1): HBJ33_025060 [QLF60946.1]
GH31 (2): HBJ33_007045 [QLF57671.1]; HBJ33_015755 (YicI) [QLF59236.1]
GH32 (2): HBJ33_019710 [QLF61334.1]; HBJ33_008840 [QLF57991.1]
GH36 (1): HBJ33_014765 [QLF59060.1]
GH37 (2): HBJ33_025660 [QLF61055.1]; HBJ33_016535 (TreF) [QLF59376.1]
GH39 (1): HBJ33_023995 [QLF60766.1]
GH42 (2): HBJ33_009265 [QLF58071.1]; HBJ33_012715 [QLF58695.1]
GH43 (1): HBJ33_010915 [QLF58371.1]
GH43+CBM91 (2): HBJ33_018890 [QLF59820.1]; HBJ33_012215 [QLF58605.1]
GH53 (1): HBJ33_009270 [QLF58072.1]
GH77 (1): HBJ33_017035 (MalQ) [QLF59470.1]
GH78 (2): HBJ33_001760 [QLF56701.1]; HBJ33_002100 [QLF56762.1]
GH102 (1): HBJ33_020205 (MltA) [QLF60059.1]
GH103 (1): HBJ33_020895 (MltB) [QLF60191.1]
GH105 (1): HBJ33_024855 [QLF60908.1]
GH186 (2): HBJ33_005915 (MdoG) [QLF57460.1]; HBJ33_001460 [QLF56643.1]
GHnc (8): HBJ33_024420 [QLF60842.1]; HBJ33_027175 [QLF61552.1]; HBJ33_028265 [QLF61749.1]; HBJ33_004660 [QLF57232.1]; HBJ33_016195 [QLF59317.1]; HBJ33_004385 (fragment) [QLF57181.1]; HBJ33_004380 (fragment) [QLF57180.1]; HBJ33_005745 (YceG) [QLF57431.1]
GT2 (11): HBJ33_016460 (BcsA) [QLF61306.1]; HBJ33_024105 [QLF60786.1]; HBJ33_024095 [QLF60784.1]; HBJ33_023980 [QLF60763.1]; HBJ33_016740 (ArnC) [QLF59413.1]; HBJ33_005910 (MdoH) [QLF57459.1]; HBJ33_004505 [QLF57201.1]; HBJ33_015990 [QLF59280.1]; HBJ33_016065 [QLF59295.1]; HBJ33_016000 [QLF59282.1]; HBJ33_013195 (PgaC) [QLF58778.1]
GT4 (6): HBJ33_024000 [QLF60767.1]; HBJ33_023990 [QLF60765.1]; HBJ33_024100 [QLF60785.1]; HBJ33_016005 [QLF59283.1]; HBJ33_006315 [QLF57533.1]; HBJ33_016010 [QLF59284.1]
GT4+GT2 (1): HBJ33_012235 [QLF58608.1]
GT5 (1): HBJ33_016995 (GlgA) [QLF59462.1]
GT9 (5): HBJ33_005285 [QLF61198.1]; HBJ33_016045 (RfaF) [QLF59291.1]; HBJ33_016040 (RfaC) [QLF59290.1]; HBJ33_016015 (RfaQ) [QLF59285.1]; HBJ33_016025 [QLF59287.1]
GT19 (1): HBJ33_010485 (LpxB) [QLF58294.1]
GT20 (1): HBJ33_024840 (OtsA) [QLF60905.1]
GT26 (1): HBJ33_014300 (RffM) [QLF58975.1]
GT28 (1): HBJ33_011015 (MurG) [QLF58391.1]
GT30 (1): HBJ33_015995 (WaaA) [QLF59281.1]
GT35 (3): HBJ33_006260 [QLF57523.1]; HBJ33_017000 (GlgP) [QLF59463.1]; HBJ33_017030 (MalP) [QLF59469.1]
GT51 (4): HBJ33_022110 (PbpC) [QLF60412.1]; HBJ33_017130 (MrcA) [QLF59489.1]; HBJ33_010640 (MrcB) [QLF58325.1]; HBJ33_017915 (MtgA) [QLF59640.1]
GT56 (1): HBJ33_014310 [QLF58977.1]
GT73 (1): HBJ33_016035 [QLF59289.1]
GT83 (1): HBJ33_016755 (ArnT) [QLF59416.1]
GT111+GT8 (1): HBJ33_024085 [QLF60782.1]
GT119 (2): HBJ33_011020 (FtsW) [QLF58392.1]; HBJ33_008010 (MrdB) [QLF57835.1]
GT120 (1): HBJ33_014305 (WzyE) [QLF58976.1]
GT121 (1): HBJ33_016030 [QLF59288.1]
GTnc (1): HBJ33_023985 [QLF60764.1]
PL22 (1): HBJ33_019675 [QLF59960.1]
CE4 (1): HBJ33_002305 (PuuE) [QLF56799.1]
CE4+GH153 (1): HBJ33_013190 (PgaB) [QLF58777.1]
CE8 (1): HBJ33_007380 [QLF57737.1]
CE9 (1): HBJ33_007850 (NagA) [QLF57814.1]
CE11 (1): HBJ33_010985 (LpxC) [QLF58385.1]
CBM34+GH13 (1): HBJ33_009725 (MalZ) [QLF58161.1]
CBM41+CBM48+GH13 (1): HBJ33_010655 (PulA) [QLF58327.1]
CBM48+GH13 (2): HBJ33_016985 (GlgX) [QLF59460.1]; HBJ33_016980 (GlgB) [QLF59459.1]
CBM50 (4): HBJ33_020530 (NlpD) [QLF60120.1]; HBJ33_019410 [QLF59914.1]; HBJ33_025280 (MepM) [QLF60986.1]; HBJ33_002640 (LysM) [QLF56861.1]

This is Klebsiella pneumoniae BP3636.